Tetrahydrofolate biosynthesis in Paraburkholderia pallida

Class: Cofactor biosynthesis. Proteins placed by automatic annotation (unreviewed entries).

Sub-pathway: 7,8-dihydrofolate from 2-amino-4-hydroxy-6-hydroxymethyl-7,8-dihydropteridine diphosphate and 4-aminobenzoate
Step 2 of 2: tetrahydrofolate synthase (EC 6.3.2.17); dihydrofolate synthase (EC 6.3.2.12). Genes: folC (E1956_26700, A0A4P7D2A3)
  (6S)-5,6,7,8-tetrahydrofolyl-(gamma-L-Glu)(n) + L-glutamate + ATP = (6S)-5,6,7,8-tetrahydrofolyl-(gamma-L-Glu)(n+1) + ADP + phosphate + H(+) [RHEA:10580]
  7,8-dihydropteroate + L-glutamate + ATP = 7,8-dihydrofolate + ADP + phosphate + H(+) [RHEA:23584]
  (6R)-5,10-methylenetetrahydrofolyl-(gamma-L-Glu)(n) + L-glutamate + ATP = (6R)-5,10-methylenetetrahydrofolyl-(gamma-L-Glu)(n+1) + ADP + phosphate + H(+) [RHEA:51912]
  10-formyltetrahydrofolyl-(gamma-L-Glu)(n) + L-glutamate + ATP = 10-formyltetrahydrofolyl-(gamma-L-Glu)(n+1) + ADP + phosphate + H(+) [RHEA:51904]

Sub-pathway: 5,6,7,8-tetrahydrofolate from 7,8-dihydrofolate
Step 1 of 1: dihydrofolate reductase (EC 1.5.1.3). Genes: E1956_07600 (A0A4P7CS69)
  (6S)-5,6,7,8-tetrahydrofolate + NADP(+) = 7,8-dihydrofolate + NADPH + H(+) [RHEA:15009]

Not placed at a step:
Other members. Genes: folK (E1956_00250, A0A4P7CQ13)
